Ubiquinone biosynthesis in Roseburia hominis A2-183

Genome GCF_000225345.1 (Clostridia); 1 of 9 orthologous groups present.

- UbiG, 2-polyprenyl-6-hydroxyphenol methylase (COG2227; EC 2.1.1.222): RHOM_RS00805 (WP_014078377.1, 447 aa), RHOM_RS00830 (WP_014078382.1, 579 aa)
Not found in this genome: UbiC (COG3161), UbiA (COG0382), UbiD (COG0043), UbiX (COG0163), UbiH (COG0654), AarF (COG0661), COQ7 (COG2941), COQ4 (COG5031)
